Acylcarnitine 3-Methyldocosanoylcarnitine (SMP0123757, PW125213)

Organism: Homo sapiens
Category: Metabolic

Reactions among these elements
1. Malonyl-CoA => Acetyl-CoA + Carbon dioxide; catalyst: Malonyl-CoA decarboxylase, mitochondrial (MLYCD)
2. Acetyl-CoA + L-Carnitine <=> L-Acetylcarnitine + Coenzyme A; catalyst: Carnitine O-acetyltransferase (CRAT)
3. L-Acetylcarnitine + L-Carnitine => Acetyl-CoA + Coenzyme A; catalyst: Carnitine O-acetyltransferase (CRAT)
4. Acetyl-CoA => Malonyl-CoA; catalyst: Acetyl-CoA carboxylase 1 (ACACA)

Proteins
Carnitine O-palmitoyltransferase 1, liver isoform (CPT1A, P50416); Long-chain fatty acid transport protein 1 (SLC27A1, Q6PCB7); Mitochondrial carnitine/acylcarnitine carrier protein (SLC25A20, O43772); Long-chain-fatty-acid--CoA ligase 1 (ACSL1, P33121); Acetyl-CoA carboxylase 1 (ACACA, Q13085); Malonyl-CoA decarboxylase, mitochondrial (MLYCD, O95822); Carnitine O-palmitoyltransferase 2, mitochondrial (CPT2, P23786); Carnitine O-acetyltransferase (CRAT, P43155); Transporter

Genes in the diagram
SLC22A5

Compounds and other labels in the diagram
Acetyl-CoA; Adenosine monophosphate; Adenosine triphosphate; Biotin; Carbon dioxide; Coenzyme A; Fatty Acids; L-Acetylcarnitine; L-Carnitine; Magnesium; Malonyl-CoA; Manganese; Pyrophosphate

Description
3-Methyldocosanoylcarnitine is an acylcarnitine. The general role of acylcarnitines is to transport acyl-groups, organic acids and fatty acids, from the cytoplasm into the mitochondria so that they can be broken down to produce energy. As part of this process, 3-methyldocosanoic acid is first transported into the cell via the long-chain fatty acid transport protein 1 (FATP1). Once inside the cell it undergoes a reaction to form an acyl-CoA derivative called 3-methyldocosanoyl-CoA. This reaction is facilitated by the long-chain fatty-acid CoA ligase 1 protein, which adds a CoA moiety to appropriate acyl groups. Many acyl-CoA groups will then further react with other zwitterionic compounds such as carnitine (to form acylcarnitines) and amino acids (to form acyl amides). The carnitine needed to form acylcarnitines inside the cell is transported into the cell by the organic cation/carnitine transporter 2. In forming an acylcarnitine derivative, 3-methyldocosanoyl-CoA reacts with L-carnitine to form 3-methyldocosanoylcarnitine. This reaction is catalyzed by carnitine O-palmitoyltransferase. This enzyme resides in the mitochondrial outer membrane. While this reaction takes place, the 3-methyldocosanoylcarnitine is moved into the mitochondrial intermembrane space. Following the reaction, the newly synthesized acylcarnitine is transported into the mitochondrial matrix by a mitochondrial carnitine/acylcarnitine carrier protein found in the mitochondrial inner membrane. Once in the matrix, 3-methyldocosanoylcarnitine can react with the carnitine O-palmitoyltransferase 2 enzyme found in the mitochondrial inner membrane to once again form 3-methyldocosanoyl-CoA and L-carnitine. 3-Methyldocosanoyl-CoA then enters into the mitochondrial beta-oxidation pathway to form aceytl-CoA. Acetyl-CoA can go on to enter the TCA cycle, or it can react with L-carnitine to form L-acetylcarnitine in a reaction catalyzed by Carnitine O-acetyltransferase. This reaction can occur in both directions, and L-acetylcarnitine and CoA can react to form acetyl-CoA and L-carnitine in certain circumstances. Finally, acetyl-CoA in the cytosol can be catalyzed by acetyl-CoA carboxylase 1 to form malonyl-CoA, which inhibits the action of carnitine O-palmitoyltransferase 1, thereby preventing 3-methyldocosanoylcarnitine from forming and thereby preventing it from being transported into the mitochondria.

References
PMID 1607358, PMID 8584017, PMID 14702039, PMID 12189492, PMID 7892212